Protein biosynthesis > organelle machinery > plastidial ribosome > plastidial ribosome-associated proteins > ribosome biogenesis factor (RBF1)
Gossypium hirsutum, MapMan bin assignment (PLAZA 5.0)

Identifier: 17.7.2.3.6
Parent bin: Protein biosynthesis > organelle machinery > plastidial ribosome > plastidial ribosome-associated proteins

Genes assigned to this bin (2):
- Gohir.D13G090500
- Gohir.A13G086800
